Prephenate biosynthesis in Melanomma pulvis-pyrius CBS 109.77

Class: Metabolic intermediate biosynthesis. Proteins placed by automatic annotation (unreviewed entries).

Sub-pathway: prephenate from chorismate
Step 1 of 1: chorismate mutase (EC 5.4.99.5). Genes: K505DRAFT_312951 (A0A6A6X065)
  chorismate = prephenate [RHEA:13897]
